PSME_00001258 targets
Pseudotsuga menziesii, PlantRegMap

Method: promoter scan with the factor's binding motif, no further support

Genes with the motif in their promoter (905):
PSME_00016557, PSME_00010357, PSME_00016319, PSME_00039528, PSME_00000039, PSME_00035728, PSME_00039334, PSME_00039876, PSME_00047318, PSME_00013523, PSME_00031238, PSME_00000876, PSME_00034923, PSME_00004038, PSME_00001553, PSME_00052660, PSME_00055862, PSME_00042225, PSME_00006906, PSME_00036395, PSME_00056414, PSME_00053899, PSME_00042769, PSME_00048088, PSME_00026957,
PSME_00002987, PSME_00018594, PSME_00053877, PSME_00010506, PSME_00030835, PSME_00022956, PSME_00001340, PSME_00023749, PSME_00012847, PSME_00038842, PSME_00044252, PSME_00039901, PSME_00020213, PSME_00033683, PSME_00012833, PSME_00043019, PSME_00037887, PSME_00039745, PSME_00039570, PSME_00000324, PSME_00039196, PSME_00018938, PSME_00044618, PSME_00009695, PSME_00013196,
PSME_00010417, PSME_00037831, PSME_00018811, PSME_00016847, PSME_00032203, PSME_00022817, PSME_00055452, PSME_00019141, PSME_00026747, PSME_00008259, PSME_00029302, PSME_00006428, PSME_00018524, PSME_00022592, PSME_00032510, PSME_00028330, PSME_00018464, PSME_00055475, PSME_00005538, PSME_00036741, PSME_00005478, PSME_00016777, PSME_00029244, PSME_00017802, PSME_00006201,
PSME_00008773, PSME_00025076, PSME_00008848, PSME_00017227, PSME_00014550, PSME_00035313, PSME_00011101, PSME_00046175, PSME_00031517, PSME_00050128, PSME_00012815, PSME_00054695, PSME_00030776, PSME_00008799, PSME_00024379, PSME_00027385, PSME_00040993, PSME_00044613, PSME_00030300, PSME_00020511, PSME_00026621, PSME_00006828, PSME_00051416, PSME_00008891, PSME_00018511,
PSME_00000604, PSME_00013959, PSME_00039836, PSME_00013266, PSME_00014735, PSME_00035193, PSME_00016352, PSME_00021254, PSME_00041406, PSME_00004448, PSME_00032413, PSME_00007661, PSME_00017741, PSME_00034609, PSME_00003309, PSME_00014420, PSME_00035741, PSME_00022696, PSME_00036027, PSME_00018074, PSME_00002622, PSME_00019697, PSME_00011610, PSME_00034258, PSME_00043034,
PSME_00053939, PSME_00000104, PSME_00023610, PSME_00020229, PSME_00006003, PSME_00000951, PSME_00054363, PSME_00041616, PSME_00051002, PSME_00035467, PSME_00000482, PSME_00002502, PSME_00042935, PSME_00001616, PSME_00011792, PSME_00044510, PSME_00029908, PSME_00010107, PSME_00008016, PSME_00030782, PSME_00027929, PSME_00012664, PSME_00038550, PSME_00028518, PSME_00001572,
PSME_00004653, PSME_00006737, PSME_00017051, PSME_00002175, PSME_00015926, PSME_00032490, PSME_00016774, PSME_00010463, PSME_00052246, PSME_00049279, PSME_00011037, PSME_00026702, PSME_00025617, PSME_00017302, PSME_00009555, PSME_00002058, PSME_00006820, PSME_00054714, PSME_00013998, PSME_00042461, PSME_00037449, PSME_00035691, PSME_00027641, PSME_00022318, PSME_00039918,
PSME_00041464, PSME_00004232, PSME_00028608, PSME_00009615, PSME_00040939, PSME_00027340, PSME_00001367, PSME_00055968, PSME_00020909, PSME_00036740, PSME_00015407, PSME_00056495, PSME_00030785, PSME_00030098, PSME_00019847, PSME_00054777, PSME_00015054, PSME_00029775, PSME_00011665, PSME_00041800, PSME_00047971, PSME_00027155, PSME_00037506, PSME_00053453, PSME_00038662,
PSME_00006529, PSME_00040757, PSME_00004924, PSME_00004845, PSME_00034589, PSME_00016177, PSME_00038967, PSME_00005641, PSME_00047296, PSME_00047308, PSME_00042459, PSME_00040002, PSME_00046113, PSME_00000794, PSME_00051796, PSME_00037004, PSME_00029223, PSME_00034136, PSME_00014553, PSME_00019077, PSME_00007509, PSME_00049546, PSME_00004758, PSME_00041240, PSME_00002870,
PSME_00034440, PSME_00013554, PSME_00030391, PSME_00015072, PSME_00057205, PSME_00029185, PSME_00056778, PSME_00053337, PSME_00023817, PSME_00027603, PSME_00049374, PSME_00013765, PSME_00052651, PSME_00056327, PSME_00005765, PSME_00036287, PSME_00035441, PSME_00037780, PSME_00027658, PSME_00049454, PSME_00038667, PSME_00039672, PSME_00020163, PSME_00019020, PSME_00014460,
PSME_00046522, PSME_00039623, PSME_00019878, PSME_00037435, PSME_00009118, PSME_00034048, PSME_00000610, PSME_00010378, PSME_00011666, PSME_00009907, PSME_00004245, PSME_00016217, PSME_00028296, PSME_00047694, PSME_00007536, PSME_00017908, PSME_00035955, PSME_00045167, PSME_00032869, PSME_00031766, PSME_00033290, PSME_00014549, PSME_00027395, PSME_00035159, PSME_00015880,
PSME_00028326, PSME_00033051, PSME_00008835, PSME_00008800, PSME_00052079, PSME_00026915, PSME_00041061, PSME_00042929, PSME_00026854, PSME_00047953, PSME_00054429, PSME_00014067, PSME_00028925, PSME_00014560, PSME_00030216, PSME_00041595, PSME_00042021, PSME_00027320, PSME_00015503, PSME_00018970, PSME_00055287, PSME_00011980, PSME_00055350, PSME_00027297, PSME_00018484,
PSME_00016229, PSME_00030544, PSME_00048359, PSME_00037317, PSME_00022694, PSME_00007363, PSME_00003681, PSME_00016460, PSME_00048683, PSME_00004053, PSME_00039938, PSME_00017136, PSME_00025776, PSME_00003657, PSME_00010212, PSME_00013178, PSME_00000841, PSME_00040200, PSME_00027589, PSME_00050897, PSME_00045431, PSME_00011254, PSME_00008920, PSME_00019954, PSME_00015719,
PSME_00034314, PSME_00013687, PSME_00007112, PSME_00051962, PSME_00026359, PSME_00009629, PSME_00047383, PSME_00056603, PSME_00002653, PSME_00014236, PSME_00002506, PSME_00006600, PSME_00000218, PSME_00006972, PSME_00054713, PSME_00009645, PSME_00038196, PSME_00011278, PSME_00002464, PSME_00049901, PSME_00020463, PSME_00034883, PSME_00012791, PSME_00016468, PSME_00002371,
PSME_00019839, PSME_00022385, PSME_00008137, PSME_00012513, PSME_00045918, PSME_00050572, PSME_00031943, PSME_00003720, PSME_00006947, PSME_00044446, PSME_00054299, PSME_00038006, PSME_00043108, PSME_00055697, PSME_00002216, PSME_00052764, PSME_00002081, PSME_00001547, PSME_00039818, PSME_00050810, PSME_00036295, PSME_00004020, PSME_00016350, PSME_00050400, PSME_00004712,
PSME_00042018, PSME_00014448, PSME_00042841, PSME_00010080, PSME_00010380, PSME_00025973, PSME_00056931, PSME_00020579, PSME_00031882, PSME_00041192, PSME_00034815, PSME_00016932, PSME_00008782, PSME_00040804, PSME_00012903, PSME_00014616, PSME_00037380, PSME_00047375, PSME_00053336, PSME_00043126, PSME_00013096, PSME_00014367, PSME_00042343, PSME_00032987, PSME_00007953,
PSME_00016249, PSME_00003177, PSME_00041654, PSME_00025250, PSME_00013053, PSME_00029201, PSME_00014265, PSME_00037264, PSME_00050515, PSME_00007645, PSME_00027482, PSME_00049490, PSME_00002108, PSME_00000066, PSME_00001548, PSME_00015447, PSME_00018566, PSME_00019169, PSME_00039694, PSME_00054685, PSME_00048141, PSME_00028998, PSME_00040353, PSME_00050408, PSME_00016894,
PSME_00017963, PSME_00043038, PSME_00043985, PSME_00020928, PSME_00019787, PSME_00046012, PSME_00008781, PSME_00056464, PSME_00025310, PSME_00022006, PSME_00035175, PSME_00043429, PSME_00043642, PSME_00047487, PSME_00002367, PSME_00033899, PSME_00018648, PSME_00000143, PSME_00038936, PSME_00038850, PSME_00000892, PSME_00007262, PSME_00033409, PSME_00043607, PSME_00041471,
PSME_00054798, PSME_00018270, PSME_00042597, PSME_00044875, PSME_00001862, PSME_00009120, PSME_00041907, PSME_00005055, PSME_00050717, PSME_00020209, PSME_00047562, PSME_00049278, PSME_00010882, PSME_00021570, PSME_00041754, PSME_00008048, PSME_00027196, PSME_00022540, PSME_00022375, PSME_00000246, PSME_00047066, PSME_00053399, PSME_00013688, PSME_00003057, PSME_00017935,
PSME_00001282, PSME_00035466, PSME_00022232, PSME_00039383, PSME_00047166, PSME_00048069, PSME_00007370, PSME_00004959, PSME_00025527, PSME_00034700, PSME_00027671, PSME_00048686, PSME_00008362, PSME_00029426, PSME_00000034, PSME_00031687, PSME_00012720, PSME_00043341, PSME_00025450, PSME_00037655, PSME_00013091, PSME_00001414, PSME_00005291, PSME_00007389, PSME_00010855,
PSME_00055596, PSME_00024417, PSME_00001163, PSME_00047309, PSME_00032283, PSME_00037116, PSME_00041288, PSME_00055359, PSME_00038290, PSME_00014454, PSME_00017648, PSME_00023602, PSME_00017925, PSME_00055120, PSME_00045784, PSME_00041210, PSME_00034312, PSME_00030720, PSME_00026983, PSME_00029561, PSME_00014566, PSME_00013749, PSME_00041937, PSME_00028826, PSME_00046637,
PSME_00037781, PSME_00054854, PSME_00043042, PSME_00053767, PSME_00035973, PSME_00008089, PSME_00043358, PSME_00048636, PSME_00044328, PSME_00005635, PSME_00009353, PSME_00008375, PSME_00057113, PSME_00007157, PSME_00034948, PSME_00004326, PSME_00039784, PSME_00050899, PSME_00008228, PSME_00030381, PSME_00049375, PSME_00042456, PSME_00034049, PSME_00026473, PSME_00011506,
PSME_00019292, PSME_00003810, PSME_00031201, PSME_00043687, PSME_00021195, PSME_00042169, PSME_00034169, PSME_00011787, PSME_00031172, PSME_00002222, PSME_00044858, PSME_00026258, PSME_00014641, PSME_00013958, PSME_00040985, PSME_00022791, PSME_00036239, PSME_00006704, PSME_00052381, PSME_00002337, PSME_00053362, PSME_00013348, PSME_00018788, PSME_00002884, PSME_00051496,
PSME_00008370, PSME_00051706, PSME_00002965, PSME_00013957, PSME_00022266, PSME_00028023, PSME_00007539, PSME_00011174, PSME_00049742, PSME_00029097, PSME_00025381, PSME_00041045, PSME_00042439, PSME_00011256, PSME_00022839, PSME_00041212, PSME_00021675, PSME_00028000, PSME_00026641, PSME_00055577, PSME_00041357, PSME_00022615, PSME_00036061, PSME_00011449, PSME_00012895,
PSME_00036770, PSME_00004591, PSME_00043799, PSME_00021125, PSME_00021056, PSME_00001913, PSME_00055637, PSME_00048814, PSME_00053480, PSME_00021046, PSME_00046453, PSME_00016437, PSME_00000626, PSME_00037425, PSME_00056569, PSME_00029641, PSME_00013521, PSME_00056079, PSME_00051849, PSME_00019102, PSME_00006039, PSME_00012863, PSME_00014978, PSME_00013182, PSME_00046043,
PSME_00018512, PSME_00024843, PSME_00015333, PSME_00043478, PSME_00054895, PSME_00050217, PSME_00040036, PSME_00024665, PSME_00056658, PSME_00014038, PSME_00015834, PSME_00010178, PSME_00028077, PSME_00013231, PSME_00055416, PSME_00043593, PSME_00019029, PSME_00022867, PSME_00043988, PSME_00008821, PSME_00044545, PSME_00028167, PSME_00043380, PSME_00053391, PSME_00054805,
PSME_00015948, PSME_00017629, PSME_00018447, PSME_00043733, PSME_00034234, PSME_00030047, PSME_00032610, PSME_00057194, PSME_00020377, PSME_00011812, PSME_00009436, PSME_00041090, PSME_00012653, PSME_00025079, PSME_00034206, PSME_00006470, PSME_00015463, PSME_00021293, PSME_00000503, PSME_00017047, PSME_00020601, PSME_00021673, PSME_00035944, PSME_00044930, PSME_00055022,
PSME_00042401, PSME_00016939, PSME_00002524, PSME_00047113, PSME_00013474, PSME_00007709, PSME_00013302, PSME_00002069, PSME_00016382, PSME_00048915, PSME_00020638, PSME_00036717, PSME_00047310, PSME_00038230, PSME_00034257, PSME_00024216, PSME_00021655, PSME_00005457, PSME_00026372, PSME_00019330, PSME_00047746, PSME_00042269, PSME_00001555, PSME_00054722, PSME_00005119,
PSME_00002574, PSME_00015035, PSME_00004841, PSME_00048652, PSME_00012580, PSME_00022357, PSME_00030056, PSME_00034472, PSME_00029175, PSME_00016351, PSME_00052285, PSME_00004204, PSME_00030259, PSME_00044846, PSME_00005642, PSME_00005516, PSME_00049233, PSME_00022356, PSME_00018249, PSME_00001552, PSME_00017478, PSME_00002712, PSME_00046667, PSME_00025334, PSME_00015381,
PSME_00015394, PSME_00019388, PSME_00028191, PSME_00009901, PSME_00056363, PSME_00037225, PSME_00048874, PSME_00056883, PSME_00021291, PSME_00055648, PSME_00000811, PSME_00013122, PSME_00004441, PSME_00050135, PSME_00052611, PSME_00033478, PSME_00045421, PSME_00049201, PSME_00036419, PSME_00045078, PSME_00030106, PSME_00020655, PSME_00029663, PSME_00017650, PSME_00029644,
PSME_00036401, PSME_00045809, PSME_00017705, PSME_00057057, PSME_00049513, PSME_00015001, PSME_00045742, PSME_00056219, PSME_00028385, PSME_00023940, PSME_00005459, PSME_00002654, PSME_00028735, PSME_00028368, PSME_00039953, PSME_00000508, PSME_00031303, PSME_00018579, PSME_00002361, PSME_00018785, PSME_00019120, PSME_00021381, PSME_00048901, PSME_00014851, PSME_00019661,
PSME_00045393, PSME_00031613, PSME_00047707, PSME_00011632, PSME_00016445, PSME_00053937, PSME_00029124, PSME_00015382, PSME_00051217, PSME_00040049, PSME_00056504, PSME_00007545, PSME_00035803, PSME_00046790, PSME_00035913, PSME_00033312, PSME_00021843, PSME_00044299, PSME_00014692, PSME_00033690, PSME_00032447, PSME_00014922, PSME_00037853, PSME_00018513, PSME_00011503,
PSME_00047708, PSME_00045430, PSME_00002374, PSME_00040477, PSME_00010289, PSME_00030256, PSME_00005420, PSME_00044045, PSME_00020721, PSME_00042168, PSME_00011394, PSME_00010136, PSME_00022436, PSME_00027853, PSME_00010264, PSME_00009974, PSME_00021850, PSME_00020149, PSME_00027778, PSME_00031244, PSME_00037432, PSME_00004903, PSME_00043419, PSME_00028867, PSME_00029541,
PSME_00013007, PSME_00045792, PSME_00032285, PSME_00041436, PSME_00034113, PSME_00018916, PSME_00000058, PSME_00005016, PSME_00011837, PSME_00037450, PSME_00022762, PSME_00037860, PSME_00013867, PSME_00028440, PSME_00005818, PSME_00053089, PSME_00013180, PSME_00029264, PSME_00009104, PSME_00051417, PSME_00011176, PSME_00033727, PSME_00015792, PSME_00032913, PSME_00000449,
PSME_00013424, PSME_00046378, PSME_00001058, PSME_00056973, PSME_00028194, PSME_00022698, PSME_00043621, PSME_00010490, PSME_00001144, PSME_00002732, PSME_00009586, PSME_00025459, PSME_00022507, PSME_00028493, PSME_00013152, PSME_00013533, PSME_00016778, PSME_00005323, PSME_00008062, PSME_00041756, PSME_00027678, PSME_00012762, PSME_00023805, PSME_00042584, PSME_00050046,
PSME_00017210, PSME_00050069, PSME_00049202, PSME_00023319, PSME_00022766, PSME_00016966, PSME_00005536, PSME_00012137, PSME_00014820, PSME_00014574, PSME_00026934, PSME_00033905, PSME_00036257, PSME_00034208, PSME_00052734, PSME_00013522, PSME_00009972, PSME_00001919, PSME_00013054, PSME_00052654, PSME_00010736, PSME_00028732, PSME_00006272, PSME_00011901, PSME_00032626,
PSME_00039005, PSME_00011147, PSME_00038281, PSME_00013520, PSME_00005502
